Organism: Hallella colorans. Proteins placed by automatic annotation (unreviewed entries).

Sub-pathway: 2-amino-4-hydroxy-6-hydroxymethyl-7,8-dihydropteridine diphosphate from 7,8-dihydroneopterin triphosphate
Step 3 of 4: dihydroneopterin aldolase (EC 4.1.2.25). Genes: C7379_11536 (A0A2U0U4Q7)
  7,8-dihydroneopterin = 6-hydroxymethyl-7,8-dihydropterin + glycolaldehyde [RHEA:10540]

Sub-pathway: 5,6,7,8-tetrahydrofolate from 7,8-dihydrofolate
Step 1 of 1: dihydrofolate reductase (EC 1.5.1.3). Genes: C7379_13021 (A0A2U0TWG4)
  (6S)-5,6,7,8-tetrahydrofolate + NADP(+) = 7,8-dihydrofolate + NADPH + H(+) [RHEA:15009]

Not placed at a step:
Other members. Genes: C7379_11549 (A0A2U0U4S7), C7379_10295 (A0A2U0ULR2)

Pathway: tetrahydrofolate biosynthesis (cofactor biosynthesis) in Hallella colorans.
